Organism: Chloropsis cyanopogon. Proteins placed by automatic annotation (unreviewed entries).

Other members. Genes: Gk (CHLCYA_R04676, A0A852B005)

Pathway: glycerol degradation via glycerol kinase pathway (polyol metabolism) in Chloropsis cyanopogon.
